Glycolysis in Corynebacterium comes

Class: Carbohydrate degradation. Proteins placed by automatic annotation (unreviewed entries).

Sub-pathway: D-glyceraldehyde 3-phosphate and glycerone phosphate from D-glucose
Step 2 of 4: glucose-6-phosphate isomerase (EC 5.3.1.9). Genes: pgi (CETAM_03695, A0A6B8VIT2)
  alpha-D-glucose 6-phosphate = beta-D-fructose 6-phosphate [RHEA:11816]
Step 3 of 4: 6-phosphofructokinase (EC 2.7.1.11). Genes: pfkA (CETAM_05640, A0A6B8WC40)
  beta-D-fructose 6-phosphate + ATP = beta-D-fructose 1,6-bisphosphate + ADP + H(+) [RHEA:16109]
Step 4 of 4: fructose-bisphosphate aldolase (EC 4.1.2.13). Genes: fba (CETAM_11935, A0A6B8VRD2)
  beta-D-fructose 1,6-bisphosphate = D-glyceraldehyde 3-phosphate + dihydroxyacetone phosphate [RHEA:14729]

Sub-pathway: D-glyceraldehyde 3-phosphate from glycerone phosphate
Step 1 of 1: triose-phosphate isomerase (EC 5.3.1.1). Genes: tpiA (CETAM_07015, A0A6B8VTH6)
  D-glyceraldehyde 3-phosphate = dihydroxyacetone phosphate [RHEA:18585]

Sub-pathway: pyruvate from D-glyceraldehyde 3-phosphate
Step 2 of 5: phosphoglycerate kinase (EC 2.7.2.3). Genes: pgk (CETAM_07020, A0A6B8W019)
  (2R)-3-phosphoglycerate + ATP = (2R)-3-phospho-glyceroyl phosphate + ADP [RHEA:14801]
Step 3 of 5: phosphoglycerate mutase (2,3-diphosphoglycerate-dependent) (EC 5.4.2.11); phosphoglycerate mutase (2,3-diphosphoglycerate-independent) (EC 5.4.2.12). Genes: gpmA (CETAM_01840, A0A6B8VEH6)
  (2R)-2-phosphoglycerate = (2R)-3-phosphoglycerate [RHEA:15901]
Step 4 of 5: phosphopyruvate hydratase (EC 4.2.1.11). Genes: eno (CETAM_04175, A0A6B8VWM1)
  (2R)-2-phosphoglycerate = phosphoenolpyruvate + H2O [RHEA:10164]
Step 5 of 5: pyruvate kinase (EC 2.7.1.40). Genes: pyk1 (CETAM_08470, A0A6B8WDY2)
  pyruvate + ATP = phosphoenolpyruvate + ADP + H(+) [RHEA:18157]

Not placed at a step:
Other members. Genes: pyk2 (CETAM_12565, A0A6B8VWM5), fda (CETAM_13715, A0A6B8WHG3)
